Organism: Spinactinospora alkalitolerans. Proteins placed by automatic annotation (unreviewed entries).

Other members. Genes: HDA32_001854 (A0A852TXG7)

Pathway: L-ascorbate biosynthesis (cofactor biosynthesis) in Spinactinospora alkalitolerans.
